A KEGG organism pathway
Organism: Nitratidesulfovibrio vulgaris Miyazaki F (Prokaryotes > Bacteria > Thermodesulfobacteriota > Nitratidesulfovibrio)
Derived from the reference map by orthology, which does not show that the pathway is active here.

Interactions and regulation (reference wiring, genes placed by orthology)
- Key: -> activation, -| inhibition, => induced expression, =| repressed expression, --- binding, -+- dissociation, ..> indirect effect, -/- lost interaction, ... state change.
- DvMF_2164 [acrA] --- DvMF_2163 [acrB]
- the complex of DvMF_2164 [acrA] + DvMF_2163 [acrB] --- DvMF_2365 [tolC]
- DvMF_3001 [lpxA] -> KDO2-lipid A

Genes
- DvMF_2997: N-acetylmuramoyl-L-alanine amidase [K01448; EC 3.5.1.28]
- DvMF_0308: protease Do [K04771; EC 3.4.21.107]
- DvMF_2164: efflux transporter, RND family, MFP subunit [K03585]
- DvMF_2163: transporter, hydrophobe/amphiphile efflux-1 (HAE1) family [K18138]
- DvMF_2365: outer membrane efflux protein [K12340]
- DvMF_3001: acyl-(acyl-carrier-protein)--UDP-N-acetylglucosamine O-acyltransferase [K00677; EC 2.3.1.129]

This pathway is Cationic antimicrobial peptide (CAMP) resistance - Nitratidesulfovibrio vulgaris Miyazaki F.
KEGG pathway dvm01503
Class: Human Diseases > Drug resistance: antimicrobial
